Mycobactin biosynthesis in Streptomyces boncukensis

Class: Siderophore biosynthesis. Proteins placed by automatic annotation (unreviewed entries).

Other members. Genes: G5C65_34550 (A0A6G4X767)
